# Porphyrin metabolism - Fluviicola taffensis
KEGG pathway fte00860
Organism: Fluviicola taffensis (Prokaryotes > Bacteria > Bacteroidota > Fluviicola)
Genes are placed on KEGG's reference pathway by orthology. The organism may not use every step.
Class: Metabolism > Metabolism of cofactors and vitamins

Heme biosynthesis, plants and bacteria, glutamate => heme (module M00121, complete in this genome)
1) L-Glutamate => L-Glutamyl-tRNA(Glu). tRNA(Glu) + L-Glutamate + ATP <=> L-Glutamyl-tRNA(Glu) + Diphosphate + AMP (R05578, EC 6.1.1.17). Catalysed by glutamyl-tRNA synthetase: Fluta_1539.
2) L-Glutamyl-tRNA(Glu) => (S)-4-Amino-5-oxopentanoate. L-Glutamyl-tRNA(Glu) + NADPH + H+ <=> (S)-4-Amino-5-oxopentanoate + tRNA(Glu) + NADP+ (R04109, EC 1.2.1.70). Catalysed by glutamyl-tRNA reductase: Fluta_1458.
3) (S)-4-Amino-5-oxopentanoate => 5-Aminolevulinate. 5-Aminolevulinate <=> (S)-4-Amino-5-oxopentanoate (R02272, EC 5.4.3.8). Catalysed by glutamate-1-semialdehyde 2,1-aminomutase: Fluta_1604.
4) 5-Aminolevulinate => Porphobilinogen. 2 5-Aminolevulinate <=> Porphobilinogen + 2 H2O (R00036, EC 4.2.1.24). Catalysed by porphobilinogen synthase: Fluta_3555.
5) Porphobilinogen => Hydroxymethylbilane. 4 Porphobilinogen + H2O <=> Hydroxymethylbilane + 4 Ammonia (R00084, EC 2.5.1.61). Catalysed by hydroxymethylbilane synthase: Fluta_1457.
6) Hydroxymethylbilane => Uroporphyrinogen III. Hydroxymethylbilane <=> Uroporphyrinogen III + H2O (R03165, EC 4.2.1.75). Catalysed by uroporphyrinogen-III synthase: Fluta_1344, Fluta_1456.
7) Uroporphyrinogen III => Coproporphyrinogen III. Uroporphyrinogen III <=> Coproporphyrinogen III + 4 CO2 (R03197, EC 4.1.1.37). Catalysed by uroporphyrinogen decarboxylase: Fluta_0529.
8) Coproporphyrinogen III => Protoporphyrinogen IX. Coproporphyrinogen III + Oxygen <=> Protoporphyrinogen IX + 2 CO2 + 2 H2O (R03220, EC 1.3.3.3). Catalysed by coproporphyrinogen III oxidase: Fluta_2926. Alternatively: Coproporphyrinogen III + 2 S-Adenosyl-L-methionine <=> Protoporphyrinogen IX + 2 CO2 + 2 L-Methionine + 2 5'-Deoxyadenosine (R06895, EC 1.3.98.3). Catalysed by oxygen-independent coproporphyrinogen III oxidase: Fluta_3132.
9) Protoporphyrinogen IX => Protoporphyrin. Protoporphyrinogen IX + 3 Acceptor <=> Protoporphyrin + 3 Reduced acceptor (R12605, EC 1.3.99.-). Catalysed by protoporphyrinogen IX oxidase: Fluta_1576.
10) Protoporphyrin => Heme. Protoporphyrin + Fe2+ <=> Heme + 2 H+ (R00310, EC 4.98.1.1). Catalysed by protoporphyrin/coproporphyrin ferrochelatase: Fluta_2256.

Further reactions
Uroporphyrinogen III => Precorrin 2. 2 S-Adenosyl-L-methionine + Uroporphyrinogen III <=> 2 S-Adenosyl-L-homocysteine + Precorrin 2 (R03194, EC 2.1.1.107). Catalysed by uroporphyrin-III C-methyltransferase: Fluta_3925.
Cob(II)yrinate a,c diamide => Adenosyl cobyrinate a,c diamide. 2 ATP + 2 Cob(II)yrinate a,c diamide + [Reduced NADPH---hemoprotein reductase] <=> 2 Triphosphate + 2 Adenosyl cobyrinate a,c diamide + [Oxidized NADPH---hemoprotein reductase] (R12184, EC 2.5.1.17). Catalysed by cob(I)alamin adenosyltransferase: Fluta_0132.
Coproporphyrin III => Fe-coproporphyrin III. Fe-coproporphyrin III + 2 H+ <=> Coproporphyrin III + Fe2+ (R11329, EC 4.99.1.9). Catalysed by protoporphyrin/coproporphyrin ferrochelatase: Fluta_2256.
Cob(I)yrinate a,c diamide => Adenosyl cobyrinate a,c diamide. Cob(I)yrinate a,c diamide + ATP <=> Adenosyl cobyrinate a,c diamide + Triphosphate (R05220, EC 2.5.1.17). Catalysed by cob(I)alamin adenosyltransferase: Fluta_0132.
Uroporphyrinogen I => Coproporphyrinogen I. Uroporphyrinogen I <=> Coproporphyrinogen I + 4 CO2 (R04972, EC 4.1.1.37). Catalysed by uroporphyrinogen decarboxylase: Fluta_0529.
Protoporphyrin => Magnesium protoporphyrin. ATP + Protoporphyrin + Magnesium cation + H2O <=> ADP + Orthophosphate + Magnesium protoporphyrin + 2 H+ (R03877, EC 6.6.1.1). Catalysed by magnesium chelatase subunit I: Fluta_2618.
Heme => Heme O. Heme + H2O + trans,trans-Farnesyl diphosphate <=> Heme O + Diphosphate (R07411, EC 2.5.1.141). Catalysed by heme o synthase: Fluta_1921.
Heme O => Heme A. Heme O + H2O + 2 Acceptor <=> Heme A + 2 Reduced acceptor (R07412, EC 1.17.99.9). Catalysed by heme a synthase: Fluta_0066.
Heme => Biliverdin-IX-delta + Fe2+. Heme + 3 Reduced acceptor + 3 Oxygen <=> Biliverdin-IX-delta + CO + Fe2+ + 3 Acceptor + 3 H2O (R11816, EC 1.14.99.58). Catalysed by heme oxygenase (biliverdin-IX-beta and delta-forming): Fluta_3135.
Heme => Biliverdin-IX-beta + Fe2+. Heme + 3 Reduced acceptor + 3 Oxygen <=> Biliverdin-IX-beta + CO + Fe2+ + 3 Acceptor + 3 H2O (R11817, EC 1.14.99.58). Catalysed by heme oxygenase (biliverdin-IX-beta and delta-forming): Fluta_3135.
Cob(I)alamin => Cobamide coenzyme. ATP + Cob(I)alamin <=> Triphosphate + Cobamide coenzyme (R01492, EC 2.5.1.17). Catalysed by cob(I)alamin adenosyltransferase: Fluta_0132.
Cobinamide => Adenosyl cobinamide. ATP + Cobinamide <=> Triphosphate + Adenosyl cobinamide (R07268, EC 2.5.1.17). Catalysed by cob(I)alamin adenosyltransferase: Fluta_0132.

Modules complete in this genome
Heme biosynthesis, plants and bacteria, glutamate => heme (M00121)
